One subsystem of KBase model GCF_000011185.1, a genome-scale metabolic model of Thermoplasma volcanium GSS1: 14 reactions and 11 genes.
The model file names no subsystems; reactions are grouped by the subsystem or pathway that their identifiers have in BiGG, VMH, KEGG or MetaCyc, so a group may be only a fragment of its pathway.

- H2S + O-Acetyl-L-serine -> Acetate + L-Cysteine in the cytosol. O3-acetyl-L-serine:hydrogen-sulfide 2-amino-2-carboxyethyltransferase (EC 2.5.1.47, 2.5.1.65), encoded by TVG_RS03110. KEGG R00897.
- L-Cysteine + O-Acetyl-L-homoserine <-> Acetate + H+ + Cystathionine in the cytosol. O-Acetyl-L-homoserine succinate-lyase (adding cysteine) (EC 2.5.1.48), encoded by TVG_RS05410 and TVG_RS00920. KEGG R03217.
- H2O + O-Succinyl-L-homoserine -> NH3 + Succinate + H+ + 2-Oxobutyrate in the cytosol. O-Succinyl-L-homoserine succinate-lyase (deaminating; 2-oxobutanoate-forming) (EC 2.5.1.48, 4.3.1.-), encoded by TVG_RS05410 and TVG_RS00920. KEGG R00999.
- H2O + S-Adenosyl-homocysteine <-> Homocysteine + Adenosine in the cytosol. S-Adenosyl-L-homocysteine hydrolase (EC 3.3.1.1), encoded by TVG_RS05300. KEGG R00192.
- Homocysteine + 5-Methyltetrahydropteroyltri-L-glutamate <-> L-Methionine + Tetrahydropteroyltri-L-glutamate in the cytosol. 5-Methyltetrahydropteroyltri-L-glutamate:L-homocysteine S-methyltransferase (EC 2.1.1.14), encoded by TVG_RS06015 and TVG_RS06010. KEGG R04405.
- H2O + ATP + L-Methionine -> Phosphate + PPi + S-Adenosyl-L-methionine + H+ in the cytosol. ATP:L-methionine S-adenosyltransferase (EC 2.5.1.6), encoded by TVG_RS00075. KEGG R00177.
- S-Adenosyl-L-methionine + H+ -> CO2 + S-Adenosylmethioninamine in the cytosol. S-adenosyl-L-methionine carboxy-lyase [(5-deoxy-5-adenosyl)(3-aminopropyl)methylsulfonium-forming] (EC 4.1.1.50), encoded by speD. KEGG R00178.
- Putrescine + S-Adenosylmethioninamine -> H+ + 5-Methylthioadenosine + Spermidine in the cytosol. S-Adenosylmethioninamine:putrescine 3-aminopropyltransferase (EC 2.5.1.16), encoded by speE. KEGG R01920.
- Phosphate + 5-Methylthioadenosine <-> Adenine + methylthioribose-1-phosphate in the cytosol. S-methyl-5'-thioadenosine:phosphate S-methyl-5-thio-alpha-D-ribosyl-transferase (EC 2.4.2.28), encoded by TVG_RS02280. KEGG R01402.
- methylthioribose-1-phosphate <-> methylthioribulose-1-phosphate in the cytosol. 5-Methylthio-5-deoxy-D-ribose-1-phosphate ketol-isomerase (EC 5.3.1.23), encoded by mtnA. KEGG R04420.
- methylthioribulose-1-phosphate -> H2O + 2,3-diketo5-methylthio-1-phosphopentane in the cytosol. S-Methyl-5-thio-D-ribulose-1-phosphate hydro-lyase (EC 4.2.1.109), no gene assigned. KEGG R07392.
- Homocysteine + 5-Methyltetrahydrofolate -> L-Methionine + Tetrahydrofolate in the cytosol. 5-Methyltetrahydrofolate:L-homocysteine S-methyltransferase (EC 2.1.1.13), no gene assigned. KEGG R00946.
- L-Glutamate + 4-methylthio 2-oxobutyrate -> 2-Oxoglutarate + L-Methionine in the cytosol. 2-keto-4-methylthiobutyrate transamination (EC 2.6.1.5, 2.6.1.57), no gene assigned. KEGG R07396.
- NH3 + Pyruvate + H+ + H2S -> H2O + L-Cysteine in the cytosol. L-Cysteine hydrogen-sulfide-lyase (deaminating; pyruvate-forming) (EC 4.1.99.1, 4.4.1.1, 4.4.1.28), no gene assigned. KEGG R00782.

Subsystem: Cysteine and methionine metabolism